Valine, leucine, and isoleucine metabolism in Agrococcus baldri IAM 15147
Subsystem of EMBL GEMs Agrococcus baldri IAM 15147, a genome-scale metabolic model of Agrococcus baldri IAM 15147. It holds 20 reactions and 15 genes.
The model file names no subsystems; reactions are grouped by the subsystem or pathway that their identifiers have in BiGG, VMH, KEGG or MetaCyc, so a group may be only a fragment of its pathway.

1. 3-hydroxyisobutyryl-CoA hydrolase, EC 3.1.2.4
   H2O + (S)-3-Hydroxyisobutyryl-CoA -> CoA + H+ + 3-Hydroxy-2-methylpropanoate  (cytosol)

2. 3-hydroxyisobutyrate dehydrogenase, EC 1.1.1.35
   NAD+ + 3-Hydroxy-2-methylpropanoate -> H+ + NADH + (S)-Methylmalonate semialdehyde  (cytosol)
   Genes: WP_092919702.1

3. Acetolactate synthase, EC 2.2.1.6
   H+ + 2 Pyruvate -> (S)-2-Acetolactate + CO2  (cytosol)
   Genes: WP_092915378.1 or (WP_092918179.1 and WP_092918181.1)

4. Ketol-acid reductoisomerase (2,3-dihydroxy-3-methylbutanoate), EC 1.1.1.86
   (R)-2,3-Dihydroxy-3-methylbutanoate + NADP+ <-> (S)-2-Acetolactate + H+ + NADPH  (cytosol)
   Genes: WP_092918183.1

5. Acyl CoA dehydrogenase  isobutyryl CoA, EC 1.3.99.2
   O2 + 2 Isobutyryl-CoA -> 2 H2O + 2 2-Methylprop-2-enoyl-CoA  (cytosol)
   Genes: WP_092916167.1

6. Dihydroxy-acid dehydratase (2,3-dihydroxy-3-methylbutanoate), EC 4.2.1.9
   (R)-2,3-Dihydroxy-3-methylbutanoate -> 3-Methyl-2-oxobutanoate + H2O  (cytosol)
   Genes: WP_092918177.1 or WP_092918364.1

7. 2-isopropylmalate synthase, EC 2.3.3.13
   3-Methyl-2-oxobutanoate + Acetyl-CoA + H2O -> 3-Carboxy-3-hydroxy-4-methylpentanoate + CoA + H+  (cytosol)
   Genes: WP_092918999.1

8. 2-isopropylmalate hydratase, EC 4.2.1.33
   2-Isopropylmaleate + H2O <-> 3-Carboxy-3-hydroxy-4-methylpentanoate  (cytosol)
   Genes: WP_092918325.1 and WP_092918327.1

9. Valine dehydrogenase, EC 1.4.1.23, 1.4.1.9
   H2O + NAD+ + L-Valine <-> 3-Methyl-2-oxobutanoate + H+ + NADH + Ammonium  (cytosol)
   Genes: WP_092918343.1

10. Valine transaminase, EC 2.6.1.6
   2-Oxoglutarate + L-Valine <-> 3-Methyl-2-oxobutanoate + L-Glutamate  (cytosol)
   Genes: WP_092918219.1

11. Isoleucine transaminase, EC 2.6.1.42
   2-Oxoglutarate + L-Isoleucine <-> (S)-3-Methyl-2-oxopentanoate + L-Glutamate  (cytosol)
   Genes: WP_092918219.1

12. Leucine transaminase, EC 2.6.1.67
   2-Oxoglutarate + L-Leucine <-> 4-Methyl-2-oxopentanoate + L-Glutamate  (cytosol)
   Genes: WP_092918219.1

13. L leucine dehydrogenase, EC 1.4.1.9
   H2O + L-Leucine + NAD+ <-> 4-Methyl-2-oxopentanoate + H+ + NADH + Ammonium  (cytosol)
   Genes: WP_092918343.1

14. 3-isopropylmalate dehydrogenase, EC 1.1.1.85
   3-Carboxy-2-hydroxy-4-methylpentanoate + NAD+ -> 3-Carboxy-4-methyl-2-oxopentanoate + H+ + NADH  (cytosol)
   Genes: WP_092918217.1

15. 2-Oxo-4-methyl-3-carboxypentanoate decarboxylation, EC 1.1.1.85
   3-Carboxy-4-methyl-2-oxopentanoate + H+ -> 4-Methyl-2-oxopentanoate + CO2  (cytosol)
   Genes: none (spontaneous)

16. 3-isopropylmalate dehydratase, EC 4.2.1.33
   3-Carboxy-2-hydroxy-4-methylpentanoate <-> 2-Isopropylmaleate + H2O  (cytosol)
   Genes: WP_092918325.1 and WP_092918327.1

17. L-threonine deaminase, EC 4.3.1.19
   L-Threonine -> 2-Oxobutanoate + Ammonium  (cytosol)
   Genes: WP_092918122.1

18. 2-aceto-2-hydroxybutanoate synthase, EC 2.2.1.6
   2-Oxobutanoate + H+ + Pyruvate -> (S)-2-Aceto-2-hydroxybutanoate + CO2  (cytosol)

19. Ketol-acid reductoisomerase (2-Acetolactate), EC 1.1.1.86
   (S)-2-Aceto-2-hydroxybutanoate + H+ + NADPH <-> (R)-2,3-Dihydroxy-3-methylpentanoate + NADP+  (cytosol)
   Genes: WP_092918183.1

20. Dihydroxy-acid dehydratase (2,3-dihydroxy-3-methylpentanoate), EC 4.2.1.9
   (R)-2,3-Dihydroxy-3-methylpentanoate -> (S)-3-Methyl-2-oxopentanoate + H2O  (cytosol)
   Genes: WP_092918364.1

Genes: WP_092915378.1, WP_092918179.1, WP_092918181.1, WP_092916167.1, WP_092918177.1, WP_092918364.1, WP_092919702.1, WP_092918219.1, WP_092918217.1, WP_092918325.1, WP_092918327.1, WP_092918999.1, WP_092918183.1, WP_092918343.1, WP_092918122.1